# Galactose metabolism - Paenibacillus aurantius
KEGG pathway paun00052
Organism: Paenibacillus aurantius (Prokaryotes > Bacteria > Bacilli > Paenibacillus)
Genes are placed on KEGG's reference pathway by orthology. The organism may not use every step.
Class: Metabolism > Carbohydrate metabolism

## Galactose degradation, Leloir pathway, galactose => alpha-D-glucose-1P (module M00632, complete in this genome)
1. D-Galactose <=> alpha-D-Galactose (R10619, EC 5.1.3.3). Catalysed by aldose 1-epimerase: MJA45_06070, MJA45_14120.
2. alpha-D-Galactose => alpha-D-Galactose 1-phosphate. ATP + alpha-D-Galactose <=> ADP + alpha-D-Galactose 1-phosphate (R01092, EC 2.7.1.6). Catalysed by galactokinase: MJA45_19210.
3. alpha-D-Galactose 1-phosphate + UDP-glucose <=> UDP-alpha-D-galactose + D-Glucose 1-phosphate. UDP-glucose + alpha-D-Galactose 1-phosphate <=> D-Glucose 1-phosphate + UDP-alpha-D-galactose (R00955, EC 2.7.7.12). Catalysed by UDPglucose--hexose-1-phosphate uridylyltransferase: MJA45_19200.
4. UDP-alpha-D-galactose <=> UDP-glucose. UDP-glucose <=> UDP-alpha-D-galactose (R00291, EC 5.1.3.2). Catalysed by UDP-glucose 4-epimerase: galE (MJA45_06635), galE (MJA45_19205), MJA45_22035, MJA45_25590.

## Further reactions
* D-Galactonate => 2-Dehydro-3-deoxy-D-galactonate. D-Galactonate <=> 2-Dehydro-3-deoxy-D-galactonate + H2O (R03033, EC 4.2.1.6). Catalysed by galactonate dehydratase: dgoD (MJA45_06870), MJA45_13360.
* D-Tagatose 6-phosphate <=> D-Tagatose 1,6-bisphosphate. D-Tagatose 6-phosphate + ATP <=> D-Tagatose 1,6-bisphosphate + ADP (R03236, EC 2.7.1.11). Catalysed by 6-phosphofructokinase 1: pfkA (MJA45_19300).
* D-Tagatose 6-phosphate <=> D-Tagatose 1,6-bisphosphate. CTP + D-Tagatose 6-phosphate <=> CDP + D-Tagatose 1,6-bisphosphate (R03237, EC 2.7.1.11). Catalysed by 6-phosphofructokinase 1: pfkA.
* D-Tagatose 6-phosphate <=> D-Tagatose 1,6-bisphosphate. UTP + D-Tagatose 6-phosphate <=> UDP + D-Tagatose 1,6-bisphosphate (R03238, EC 2.7.1.11). Catalysed by 6-phosphofructokinase 1: pfkA.
* D-Tagatose 6-phosphate <=> D-Tagatose 1,6-bisphosphate. ITP + D-Tagatose 6-phosphate <=> IDP + D-Tagatose 1,6-bisphosphate (R03239, EC 2.7.1.11). Catalysed by 6-phosphofructokinase 1: pfkA.
* D-Galactose <=> D-Tagatose (R13545, EC 5.3.1.4). Catalysed by L-arabinose isomerase: araA (MJA45_20765).
* Lactose => alpha-D-Glucose + D-Galactose. Lactose + H2O <=> alpha-D-Glucose + D-Galactose (R01678, EC 3.2.1.23). Catalysed by beta-galactosidase: MJA45_09145, MJA45_10330, MJA45_11455, galA (MJA45_13625), MJA45_17960.
* alpha-D-Glucose <=> alpha-D-Glucose 6-phosphate. ATP + alpha-D-Glucose <=> ADP + alpha-D-Glucose 6-phosphate (R01786, EC 2.7.1.2). Catalysed by glucokinase: MJA45_06850, MJA45_15720, MJA45_25965.
* Galactan => D-Galactose. Galactan + H2O <=> D-Galactose + Galactan (R01105, EC 3.2.1.23). Catalysed by beta-galactosidase: MJA45_09145, MJA45_10330, MJA45_11455, galA, MJA45_17960; beta-galactosidase: MJA45_11450, MJA45_11460, MJA45_28110.
* alpha-D-Galactosyl-(1->3)-1D-myo-inositol <=> D-Galactose + myo-Inositol. alpha-D-Galactosyl-(1->3)-1D-myo-inositol + H2O <=> myo-Inositol + D-Galactose (R01194, EC 3.2.1.22). Catalysed by alpha-galactosidase: MJA45_19580; alpha-galactosidase: MJA45_08705, MJA45_23820.
* Raffinose => Sucrose. Raffinose + H2O <=> D-Galactose + Sucrose (R01103, EC 3.2.1.22). Catalysed by alpha-galactosidase: MJA45_19580; alpha-galactosidase: MJA45_08705, MJA45_23820.
* Sucrose => D-Glucose + D-Fructose. Sucrose + H2O <=> D-Fructose + D-Glucose (R00801, EC 3.2.1.10, 3.2.1.20, 3.2.1.26). Catalysed by oligo-1,6-glucosidase: MJA45_12735; alpha-glucosidase: MJA45_14080; beta-fructofuranosidase: MJA45_23575.
* Raffinose => Melibiose. Raffinose + H2O <=> Melibiose + D-Fructose (R02410, EC 3.2.1.26). Catalysed by beta-fructofuranosidase: MJA45_23575.
* Melibiose => D-Galactose + D-Glucose. Melibiose + H2O <=> D-Galactose + D-Glucose (R01101, EC 3.2.1.22). Catalysed by alpha-galactosidase: MJA45_19580; alpha-galactosidase: MJA45_08705, MJA45_23820.
* Stachyose => D-Galactose + Raffinose. Stachyose + H2O <=> Raffinose + D-Galactose (R03634, EC 3.2.1.22). Catalysed by alpha-galactosidase: MJA45_19580; alpha-galactosidase: MJA45_08705, MJA45_23820.
* Stachyose => D-Gal alpha 1->6D-Gal alpha 1->6D-Glucose. Stachyose + H2O <=> D-Gal alpha 1->6D-Gal alpha 1->6D-Glucose + D-Fructose (R03635, EC 3.2.1.26). Catalysed by beta-fructofuranosidase: MJA45_23575.
* D-Gal alpha 1->6D-Gal alpha 1->6D-Glucose => Melibiose + D-Galactose. D-Gal alpha 1->6D-Gal alpha 1->6D-Glucose + H2O <=> D-Galactose + Melibiose (R05549, EC 3.2.1.22). Catalysed by alpha-galactosidase: MJA45_19580; alpha-galactosidase: MJA45_08705, MJA45_23820.
* D-Glucose 1-phosphate <=> UDP-glucose. UTP + D-Glucose 1-phosphate <=> Diphosphate + UDP-glucose (R00289, EC 2.7.7.9). Catalysed by UTP--glucose-1-phosphate uridylyltransferase: galU (MJA45_06600), galU (MJA45_11760), galU (MJA45_22800), galU (MJA45_24960), galU (MJA45_25060).
* D-Glucose 1-phosphate <=> alpha-D-Glucose 6-phosphate (R00959, EC 5.4.2.2). Catalysed by phosphoglucomutase: MJA45_00430.
* 3-beta-D-Galactosyl-sn-glycerol <=> Glycerol + D-Galactose. 3-beta-D-Galactosyl-sn-glycerol + H2O <=> D-Galactose + Glycerol (R01104, EC 3.2.1.22). Catalysed by alpha-galactosidase: MJA45_19580; alpha-galactosidase: MJA45_08705, MJA45_23820.
* Epimelibiose <=> D-Mannose + D-Galactose. Epimelibiose + H2O <=> D-Mannose + D-Galactose (R01329, EC 3.2.1.22). Catalysed by alpha-galactosidase: MJA45_19580; alpha-galactosidase: MJA45_08705, MJA45_23820.
* Melibiitol <=> D-Sorbitol + D-Galactose. Melibiitol + H2O <=> D-Sorbitol + D-Galactose (R02926, EC 3.2.1.22). Catalysed by alpha-galactosidase: MJA45_19580; alpha-galactosidase: MJA45_08705, MJA45_23820.

## Modules complete in this genome
* Galactose degradation, Leloir pathway, galactose => alpha-D-glucose-1P (M00632)
* UDP-Gal biosynthesis, Gal => UDP-Gal (M00554)
